D-myo-inositol (1,4,5)-trisphosphate biosynthesis

Organism: Eutrema salsugineum
Source: EsalsugineumCyc enzyme list, placed on PMN pathways by enzyme name (computationally predicted pathway/genome database)

Reaction steps:
1. a CDP-diacylglycerol + myo-inositol => a 1-phosphatidyl-1D-myo-inositol + CMP + H+ (EC 2.7.8.11; 2.7.8.11-RXN)
   enzyme: phosphatidylinositol synthase, encoded by THHALV10026160M.G, THHALV10023282M.G, THHALV10019092M.G
2. a 1-phosphatidyl-1D-myo-inositol + ATP => a 1-phosphatidyl-1D-myo-inositol 4-phosphate + ADP + H+ (EC 2.7.1.67; 1-PHOSPHATIDYLINOSITOL-KINASE-RXN)
   enzyme: phosphatidylinositol 4-kinase, encoded by THHALV10007082M.G, THHALV10002798M.G, THHALV10028006M.G, THHALV10000644M.G, THHALV10007061M.G, THHALV10005874M.G, THHALV10003896M.G, THHALV10012090M.G, THHALV10001379M.G, THHALV10011177M.G, THHALV10016454M.G, THHALV10003797M.G, THHALV10003553M.G, THHALV10026797M.G, THHALV10023399M.G, THHALV10010592M.G
3. a 1-phosphatidyl-1D-myo-inositol 4-phosphate + ATP => a 1-phosphatidyl-1D-myo-inositol 4,5-bisphosphate + ADP + H+ (EC 2.7.1.68; 2.7.1.68-RXN)
   enzyme: phosphatidylinositol 4 phosphate 5 kinase, encoded by THHALV10017682M.G, THHALV10020133M.G, THHALV10028664M.G, THHALV10028694M.G, THHALV10020082M.G, THHALV10024873M.G, THHALV10009579M.G, THHALV10001245M.G, THHALV10007661M.G, THHALV10009232M.G, THHALV10007966M.G, THHALV10005792M.G, THHALV10006872M.G, THHALV10016282M.G, THHALV10018171M.G, THHALV10023316M.G, THHALV10018575M.G, THHALV10018185M.G
4. a 1-phosphatidyl-1D-myo-inositol 5-phosphate + ATP => a 1-phosphatidyl-1D-myo-inositol 4,5-bisphosphate + ADP + H+ (EC 2.7.1.149; 2.7.1.149-RXN)
   no enzyme is linked to this step in the database
5. a 1-phosphatidyl-1D-myo-inositol 4,5-bisphosphate + H2O => a 1,2-diacyl-sn-glycerol + D-myo-inositol (1,4,5)-trisphosphate + H+ (EC 3.1.4.11; 3.1.4.11-RXN)
   enzyme: 1-phosphatidylinositol-4,5-bisphosphate phosphodiesterase, encoded by THHALV10009757M.G, THHALV10013134M.G, THHALV10013042M.G, THHALV10024782M.G, THHALV10013061M.G, THHALV10020359M.G, THHALV10025285M.G, THHALV10016400M.G, THHALV10010260M.G, THHALV10010330M.G
   follows step 3

Genes (47): THHALV10026160M.G, THHALV10023282M.G, THHALV10019092M.G, THHALV10007082M.G, THHALV10002798M.G, THHALV10028006M.G, THHALV10000644M.G, THHALV10007061M.G, THHALV10005874M.G, THHALV10003896M.G, THHALV10012090M.G, THHALV10001379M.G, THHALV10011177M.G, THHALV10016454M.G, THHALV10003797M.G, THHALV10003553M.G, THHALV10026797M.G, THHALV10023399M.G, THHALV10010592M.G, THHALV10017682M.G, THHALV10020133M.G, THHALV10028664M.G, THHALV10028694M.G, THHALV10020082M.G, THHALV10024873M.G, THHALV10009579M.G, THHALV10001245M.G, THHALV10007661M.G, THHALV10009232M.G, THHALV10007966M.G, THHALV10005792M.G, THHALV10006872M.G, THHALV10016282M.G, THHALV10018171M.G, THHALV10023316M.G, THHALV10018575M.G, THHALV10018185M.G, THHALV10009757M.G, THHALV10013134M.G, THHALV10013042M.G, THHALV10024782M.G, THHALV10013061M.G, THHALV10020359M.G, THHALV10025285M.G, THHALV10016400M.G, THHALV10010260M.G, THHALV10010330M.G

Identifier: PWY-6351
Synonyms: IP3 biosynthesis
Pathway class: Cyclitol Biosynthesis
Linked pathways: D-myo-inositol (1,4,5)-trisphosphate -> D-myo-inositol (1,3,4)-trisphosphate biosynthesis; myo-inositol -> myo-inositol biosynthesis
Evidence in the reference record: computational

Summary (from the reference record of this pathway):
General Background myo-Inositol-containing phospholipids play an important role in the control of cellular functions within eukaryotic cells, being part of the intracellular signal transductions pathways from various regulators, including hormones, neurotransmitters, growth factors, and serum [PMID 164246]. When these regulators interact with their receptors in cell membranes, they induce the hydrolysis of certain phosphoinositides to produce second messenger molecules. A particularly important reaction is the cleavage of 1-phosphatidyl-1D-myo-inositol 4,5-bisphosphate, which produces two important secondary messaengers. One of the cleavage products, D-myo-inositol (1,4,5)-trisphosphate, mobilizes Ca2+ ions from intracellular vesicular stores [PMID 6605482, 6146314] while the other product, 1,2-diacyl-sn-glycerol, activates protein kinase C [PMID 438153, 6232463], resulting in a variety of biochemical and pharmacological responses. The second messengers derived from inositol phospholipids are crucial for initiation of cellular activation, proliferation, differentiation and apoptosis. Variability in the sensitivity of individual receptors to D-myo-inositol (1,4,5)-trisphosphate is a key factor that determines whether transient fluxes of Ca2+ release are destined to remain a localized phenomenon, or instead are recruited to produce calcium waves that sweep across the cell. About This Pathway Phosphatidylinositol is synthesized from CDP-diacylglycerol and myo-inositol by phosphatidylinositol synthase. This compound can be phosphorylated by several kinases. In this pathway, it is converted by phosphatidylinositol 4-kinase enzymes to phosphatidylinositol 4-phosphate, which is phosphorylated again by phosphatidylinositol-4-phosphate 5-kinases to form phosphatidylinositol 4,5-bisphosphate. Even though it has been shown that phosphatidylinositol 4,5-bisphosphate is also synthesized from phosphatidylinositol 5-phosphate [PMID 9367159], it is generally accepted that the majority of the phosphatidylinositol 4,5-bisphosphate in mammalian cells comes from phosphatidylinositol 4-phosphate phosphorylation [PMID 12897244]. The last step in this pathway, which is the most important, is catalyzed by phospholipase C enzymes. These enzymes, acting in response to receptor activation, cleave phosphatidylinositol-4,5-bisphosphate to 1,2-diacylglycerol (DAG) and D-myo-inositol (1,4,5)-trisphosphate (IP3). This signal transduction pathway is common to all eukaryotes, and these enzymes are found from yeast to mammals [PMID 4301226]. However, while yeast only have one or two isoform for each enzyme, mammals have very many isoforms (not all of which are presented here) that are expressed in different tissues and under different circumstances. The presence of so many isoforms enables the transducton of multiple signals without interference in complex networks of signaling cascades that are not yet well understood [PMID 18341203]. For example, humans have at least four isoforms of phosphatidylinositol 4-kinase, four isoforms of phosphatidylinositol-4-phosphate 5-kinase, and eleven isoforms of phospholipase C enzymes that belong to at least six distinct classes [PMID 11395409, 12117804, 17895620].
